glycine betaine degradation I in Saccharina japonica
Subsystem of 16bestgem Saccharina japonica, a genome-scale metabolic model of Saccharina japonica. It holds 4 reactions and 6 genes.

1. betaine-homocysteine S-methyltransferase (2.1.1.5-RXN)
   L-homocysteine + glycine betaine → L-methionine + N,N-dimethylglycine  (cytosol)
   Genes: SJ07112

2. 5,10-Methylenetetrahydrofolate:glycine hydroxymethyltransferase (GLYOHMETRANS-RXN)
   L-serine + a tetrahydrofolate ⇌ glycine + a 5,10-methylenetetrahydrofolate + H2O  (cytosol)
   Genes: (SJ15530) or (SJ03668) or (SJ16628)

3. RXN-15124
   2-aminoprop-2-enoate → 2-iminopropanoate  (cytosol)

4. RXN-15127
   2-iminopropanoate + H2O → pyruvate + ammonium  (cytosol)
   Genes: (SJ21186) or (SJ03200)

Genes: SJ07112, SJ15530, SJ03668, SJ16628, SJ21186, SJ03200